Chromatin organisation > nucleosome remodeling > ISWI chromatin remodeling complexes > ISWI-CRA complex > component ARID5
Malus domestica, MapMan bin assignment (PLAZA 5.0)

Identifier: 12.4.2.3.2
Parent bin: Chromatin organisation > nucleosome remodeling > ISWI chromatin remodeling complexes > ISWI-CRA complex

Genes assigned to this bin (2):
- MD17G1153300
- MD09G1173700
